Riboflavin biosynthesis in Modestobacter caceresii

Class: Cofactor biosynthesis. Proteins placed by automatic annotation (unreviewed entries).

Sub-pathway: 2-hydroxy-3-oxobutyl phosphate from D-ribulose 5-phosphate
Step 1 of 1: 3,4-dihydroxy-2-butanone-4-phosphate synthase (EC 4.1.99.12); GTP cyclohydrolase II (EC 3.5.4.25). Genes: ribBA (IN07_24385, A0A098Y1J5)
  D-ribulose 5-phosphate = (2S)-2-hydroxy-3-oxobutyl phosphate + formate + H(+) [RHEA:18457]
  GTP + 4 H2O = 2,5-diamino-6-hydroxy-4-(5-phosphoribosylamino)-pyrimidine + formate + 2 phosphate + 3 H(+) [RHEA:23704]

Sub-pathway: 5-amino-6-(D-ribitylamino)uracil from GTP
Step 2 of 4: diaminohydroxyphosphoribosylaminopyrimidine deaminase (EC 3.5.4.26); 5-amino-6-(5-phosphoribosylamino)uracil reductase (EC 1.1.1.193). Genes: IN07_08305 (A0A098Y8K8)
  2,5-diamino-6-hydroxy-4-(5-phosphoribosylamino)-pyrimidine + H2O + H(+) = 5-amino-6-(5-phospho-D-ribosylamino)uracil + NH4(+) [RHEA:21868]
  5-amino-6-(5-phospho-D-ribitylamino)uracil + NADP(+) = 5-amino-6-(5-phospho-D-ribosylamino)uracil + NADPH + H(+) [RHEA:17845]

Sub-pathway: riboflavin from 2-hydroxy-3-oxobutyl phosphate and 5-amino-6-(D-ribitylamino)uracil
Step 1 of 2: 6,7-dimethyl-8-ribityllumazine synthase (EC 2.5.1.78). Genes: ribH (IN07_08290, A0A098YBN7)
  (2S)-2-hydroxy-3-oxobutyl phosphate + 5-amino-6-(D-ribitylamino)uracil = 6,7-dimethyl-8-(1-D-ribityl)lumazine + phosphate + 2 H2O + H(+) [RHEA:26152]
